Organism: Acetilactobacillus jinshanensis HSLZ-75, genome GCF_004359375.1 (Bacilli); 3 of 11 orthologous groups of one pathway present.

- Gdh, Glucose 1-dehydrogenase (COG1063; EC 1.1.1.47): ELX58_RS04790 (WP_133442576.1, 332 aa), ELX58_RS07670 (WP_133442510.1, 331 aa)
  (1) D-glucose + NADP(+) = D-glucono-1,5-lactone + NADPH + H(+). (2) D-glucose + NAD(+) = D-glucono-1,5-lactone + NADH + H(+)
- GntF, Gluconate kinase (COG1070; EC 2.7.1.12): ELX58_RS01525 (WP_133441409.1, 511 aa), ELX58_RS04580 (WP_133441982.1, 495 aa), ELX58_RS04585 (WP_133441983.1, 508 aa)
  D-gluconate + ATP = 6-phospho-D-gluconate + ADP + H(+)
- GarK, Glycerate 2-kinase (COG1929; EC 2.7.1.165): ELX58_RS00310 (WP_133441202.1, 376 aa)
  (R)-glycerate + ATP = (2R)-2-phosphoglycerate + ADP + H(+)
Not found in this genome: Gld (COG2303), Gnl (COG3386), GntK (COG3265), Gad (COG4948), CutA (COG1529), CutB (COG1319), CutC (COG2080), GckA (COG2379)

Pathway or system: Non-phosphorylated Entner-Doudoroff pathway.
